A KEGG organism pathway
Organism: Musca domestica (house fly) (Eukaryotes > Animals > Insects > Diptera)
Genes are placed on KEGG's reference pathway by orthology. The organism may not use every step.

Interactions and regulation (reference wiring, genes placed by orthology):
Ctu1 activates Ctu2.
101899849 [iscS]/131802070 [iscS] activates Uba4.
Urm1 activates Uba4.
101891455 [MOCS2B]/101893976 [MOCS2B]/131800354 [MOCS2B] binds Uba4 and Mocs2A.

Genes:
101899849: cysteine desulfurase, mitochondrial [K04487; EC 2.8.1.7]
131802070: cysteine desulfurase, mitochondrial-like [K04487; EC 2.8.1.7]
Urm1 (101891173): ubiquitin-related modifier 1 homolog [K12161]
Uba4 (101895020): adenylyltransferase and sulfurtransferase MOCS3 [K11996; EC 2.7.7.80, 2.8.1.11]
Ctu1 (101895199): cytoplasmic tRNA 2-thiolation protein 1 [K14168; EC 2.7.7.-]
Ctu2 (101901740): cytoplasmic tRNA 2-thiolation protein 2 [K14169]
Mocs2A (101891637): uncharacterized protein LOC101891637 [K21232]
101891455: molybdopterin synthase catalytic subunit [K03635; EC 2.8.1.12]
101893976: molybdopterin synthase catalytic subunit [K03635; EC 2.8.1.12]
131800354: molybdopterin synthase catalytic subunit-like [K03635; EC 2.8.1.12]

The pathway described above: Sulfur relay system - Musca domestica (house fly)
KEGG pathway mde04122
Class: Genetic Information Processing > Folding, sorting and degradation
